Heme biosynthesis in Methylomonas methanica MC09

Genome GCF_000214665.1 (Gammaproteobacteria); 13 of 14 orthologous groups present.

- GlnS, Glutamyl-tRNA synthetase (COG0008; EC 6.1.1.17): METME_RS11285 (WP_013818895.1, 553 aa), METME_RS12070 (WP_013819037.1, 295 aa), METME_RS19535 (WP_013820462.1, 464 aa)
- HemA, Glutamyl-tRNA reductase (COG0373; EC 1.2.1.70): METME_RS19245 (WP_013820408.1, 416 aa)
- HemL, Glutamate-1-semialdehyde aminotransferase (COG0001; EC 5.4.3.8): METME_RS23095 (WP_013821163.1, 426 aa)
- HemB, Delta-aminolevulinic acid dehydratase (porphobilinogen synthase) (COG0113; EC 4.2.1.24): METME_RS20500 (WP_013820654.1, 337 aa)
- HemC, Porphobilinogen deaminase (COG0181; EC 2.5.1.61): METME_RS20655 (WP_013820682.1, 308 aa)
- HemD, Uroporphyrinogen-III synthase (COG1587; EC 4.2.1.75): METME_RS20660 (WP_013820683.1, 260 aa)
- HemE, Uroporphyrinogen-III decarboxylase (COG0407; EC 4.1.1.37): METME_RS02110 (WP_013817142.1, 356 aa)
- HemF, Coproporphyrinogen III oxidase, oxygen-dependent (COG0408; EC 1.3.3.3): METME_RS00730 (WP_013816878.1, 304 aa)
- HemN, Coproporphyrinogen III oxidase, SAM-dependent (COG0635; EC 1.3.98.3): METME_RS11775 (WP_013818983.1, 459 aa), METME_RS22260 (WP_013820996.1, 378 aa)
- FldA, Protoporphyrinogen IX dehydrogenase (menaquionone) (COG0716; EC 1.3.5.3): METME_RS01610 (WP_013817051.1, 184 aa), METME_RS15570 (WP_013819702.1, 177 aa), METME_RS16115 (WP_013819811.1, 181 aa)
- HemJ, Protoporphyrinogen oxidase HemJ (COG1981; EC 1.3.99.-): METME_RS06770 (WP_013818028.1, 141 aa)
- HemH, Protoheme ferro-lyase (ferrochelatase) (COG0276; EC 4.99.1.1): METME_RS05440 (WP_013817777.1, 325 aa)
- CysG2, Siroheme synthase (precorrin-2 oxidase/ferrochelatase domain) (COG1648; EC 1.3.1.76): METME_RS18645 (WP_013820293.1, 466 aa)
Not found in this genome: HemY (COG1232)
